Glycerophospholipid metabolism in Cupriavidus pauculus KF709 (part 2 of 2)
Subsystem of EMBL GEMs Cupriavidus pauculus KF709, a genome-scale metabolic model of Cupriavidus pauculus KF709. It holds 192 reactions and 28 genes.
The model file names no subsystems; reactions are grouped by the subsystem or pathway that their identifiers have in BiGG, VMH, KEGG or MetaCyc, so a group may be only a fragment of its pathway.

103. Lysophospholipase L2 (2-acylglycerophosphotidate, n-C16:1) (LPLIPAL2A161)
   2-hexadec-9-enoyl-sn-glycerol 3-phosphate + H2O => Glycerol 3-phosphate + 2 H+ + Hexadecenoate (n-C16:1)  (cytosol)

104. Lysophospholipase L2 (2-acylglycerophosphotidate, n-C18:0) (LPLIPAL2A180), EC 3.1.1.5
   2-octadecanoyl-sn-glycerol 3-phosphate + H2O => Glycerol 3-phosphate + 2 H+ + Octadecanoate (n-C18:0)  (cytosol)

105. Lysophospholipase L2 (2-acylglycerophosphotidate, n-C18:1) (LPLIPAL2A181)
   2-octadec-11-enoyl-sn-glycerol 3-phosphate + H2O => Glycerol 3-phosphate + 2 H+ + Octadecenoate (n-C18:1)  (cytosol)

106. Lysophospholipase L2 (2-acylglycerophosphoethanolamine, n-C16:0) (LPLIPAL2E160), EC 3.1.1.5
   2-Acyl-sn-glycero-3-phosphoethanolamine (n-C16:0) + H2O => Sn-Glycero-3-phosphoethanolamine + H+ + Hexadecanoate (n-C16:0)  (cytosol)
   Genes: WP_061958596.1

107. Glycerophosphodiester phosphodiesterase (Glycerophosphoethanolamine) (GPDDA2), EC 3.1.4.46
   Sn-Glycero-3-phosphoethanolamine + H2O => Ethanolamine + Glycerol 3-phosphate + H+  (cytosol)
   Genes: WP_061954776.1 or ugpQ

108. Lysophospholipase L2 (2-acylglycerophosphoethanolamine, n-C18:0) (LPLIPAL2E180), EC 3.1.1.5
   2-Acyl-sn-glycero-3-phosphoethanolamine (n-C18:0) + H2O => Sn-Glycero-3-phosphoethanolamine + H+ + Octadecanoate (n-C18:0)  (cytosol)
   Genes: WP_061958596.1

109. Phosphatidylglycerol phosphate phosphatase (periplasm, n-C14:0) (PGPP120pp), EC 3.1.3.27
   H2O + Phosphatidylglycerophosphate (didodecanoyl, n-C12:0) => Phosphatidylglycerol (didodecanoyl, n-C12:0) + Phosphate  (periplasm)
   Genes: K8O84_RS05350

110. Cardiolipin synthase (periplasmic, n-C12:0) (CLPNS120pp)
   2 Phosphatidylglycerol (didodecanoyl, n-C12:0) <=> Cardiolipin (tetradodecanoyl, n-C12:0) + Glycerol  (periplasm)
   Genes: WP_006410658.1 or WP_061956701.1 or WP_084003823.1 or WP_084003894.1

111. Cardiolipin hydrolase (periplasm, n-C12:0) (CLPNH120pp)
   Cardiolipin (tetradodecanoyl, n-C12:0) + H2O => H+ + 1,2-didodecanoyl-sn-glycerol 3-phosphate + Phosphatidylglycerol (didodecanoyl, n-C12:0)  (periplasm)

112. Phospholipase A1 (phosphatidate, n-C12:0) (periplasm) (PLIPA1A120pp), EC 3.1.1.32
   H2O + 1,2-didodecanoyl-sn-glycerol 3-phosphate => 2-dodecanoyl-sn-glycerol 3-phosphate + Dodecanoate (n-C12:0)  (periplasm)
   Genes: WP_061956000.1

113. Phospholipase A2 (phosphatidate, n-C12:0) (periplasm) (PLIPA2A120pp), EC 3.1.1.4
   H2O + 1,2-didodecanoyl-sn-glycerol 3-phosphate => 1-dodecanoyl-sn-glycerol 3-phosphate + Dodecanoate (n-C12:0) + H+  (periplasm)
   Genes: WP_061956000.1

114. Lysophospholipase L1 (2-acylglycerophosphotidate, n-C12:0) (periplasm) (LPLIPAL1A120pp), EC 3.1.1.5
   1-dodecanoyl-sn-glycerol 3-phosphate + H2O => Dodecanoate (n-C12:0) + Glycerol 3-phosphate + H+  (periplasm)
   Genes: WP_061957786.1

115. Phospholipase A1 (phosphatidylglycerol, n-C12:0) (periplasm) (PLIPA1G120pp)
   H2O + Phosphatidylglycerol (didodecanoyl, n-C12:0) => 2-Acyl-sn-glycero-3-phosphoglycerol (n-C12:0) + Dodecanoate (n-C12:0) + H+  (periplasm)
   Genes: WP_061956000.1

116. Phospholipase A2 (phosphatidylglycerol, n-C12:0) (periplasm) (PLIPA2G120pp)
   H2O + Phosphatidylglycerol (didodecanoyl, n-C12:0) => 1-Acyl-sn-glycero-3-phosphoglycerol (n-C12:0) + Dodecanoate (n-C12:0) + H+  (periplasm)
   Genes: WP_061956000.1

117. Lysophospholipase L1 (2-acylglycerophosphoglycerol, n-C12:0) (periplasm) (LPLIPAL1G120pp)
   1-Acyl-sn-glycero-3-phosphoglycerol (n-C12:0) + H2O => Dodecanoate (n-C12:0) + Glycerophosphoglycerol + H+  (periplasm)
   Genes: WP_061957786.1

118. Cardiolipin synthase (periplasmic, n-C14:0) (CLPNS140pp)
   2 Phosphatidylglycerol (ditetradecanoyl, n-C14:0) <=> Cardiolipin (tetratetradecanoyl, n-C14:0) + Glycerol  (periplasm)
   Genes: WP_006410658.1 or WP_084003823.1 or WP_084003894.1

119. Cardiolipin hydrolase (periplasm, n-C14:0) (CLPNH140pp)
   Cardiolipin (tetratetradecanoyl, n-C14:0) + H2O => H+ + 1,2-ditetradecanoyl-sn-glycerol 3-phosphate + Phosphatidylglycerol (ditetradecanoyl, n-C14:0)  (periplasm)

120. Phospholipase A1 (phosphatidate, n-C14:0) (periplasm) (PLIPA1A140pp), EC 3.1.1.32
   H2O + 1,2-ditetradecanoyl-sn-glycerol 3-phosphate => 2-tetradecanoyl-sn-glycerol 3-phosphate + Tetradecanoate (n-C14:0)  (periplasm)
   Genes: WP_061956000.1

121. Phospholipase A2 (phosphatidate, n-C14:0) (periplasm) (PLIPA2A140pp), EC 3.1.1.4
   H2O + 1,2-ditetradecanoyl-sn-glycerol 3-phosphate => 1-tetradecanoyl-sn-glycerol 3-phosphate + H+ + Tetradecanoate (n-C14:0)  (periplasm)
   Genes: WP_061956000.1

122. Lysophospholipase L1 (2-acylglycerophosphotidate, n-C14:0) (periplasm) (LPLIPAL1A140pp), EC 3.1.1.5
   1-tetradecanoyl-sn-glycerol 3-phosphate + H2O => Glycerol 3-phosphate + H+ + Tetradecanoate (n-C14:0)  (periplasm)
   Genes: WP_061957786.1

123. Phospholipase A1 (phosphatidylglycerol, n-C14:0) (periplasm) (PLIPA1G140pp)
   H2O + Phosphatidylglycerol (ditetradecanoyl, n-C14:0) => 2-Acyl-sn-glycero-3-phosphoglycerol (n-C14:0) + H+ + Tetradecanoate (n-C14:0)  (periplasm)
   Genes: WP_061956000.1

124. Phospholipase A2 (phosphatidylglycerol, n-C14:0) (periplasm) (PLIPA2G140pp)
   H2O + Phosphatidylglycerol (ditetradecanoyl, n-C14:0) => 1-Acyl-sn-glycero-3-phosphoglycerol (n-C14:0) + H+ + Tetradecanoate (n-C14:0)  (periplasm)
   Genes: WP_061956000.1

125. Lysophospholipase L1 (2-acylglycerophosphoglycerol, n-C14:0) (periplasm) (LPLIPAL1G140pp)
   1-Acyl-sn-glycero-3-phosphoglycerol (n-C14:0) + H2O => Glycerophosphoglycerol + H+ + Tetradecanoate (n-C14:0)  (periplasm)
   Genes: WP_061957786.1

126. Cardiolipin synthase (periplasmic, n-C14:1) (CLPNS141pp)
   2 Phosphatidylglycerol (ditetradec-7-enoyl, n-C14:1) <=> Cardiolipin (tetratetradec-7-enoyl, n-C14:1) + Glycerol  (periplasm)
   Genes: WP_006410658.1 or WP_084003823.1 or WP_084003894.1

127. Cardiolipin hydrolase (periplasm, n-C14:1) (CLPNH141pp)
   Cardiolipin (tetratetradec-7-enoyl, n-C14:1) + H2O => H+ + 1,2-ditetradec-7-enoyl-sn-glycerol 3-phosphate + Phosphatidylglycerol (ditetradec-7-enoyl, n-C14:1)  (periplasm)

128. Phospholipase A1 (phosphatidate, n-C14:1) (periplasm) (PLIPA1A141pp), EC 3.1.1.32
   H2O + 1,2-ditetradec-7-enoyl-sn-glycerol 3-phosphate => 2-tetradec-7-enoyl-sn-glycerol 3-phosphate + Tetradecenoate (n-C14:1)  (periplasm)
   Genes: WP_061956000.1

129. Phospholipase A2 (phosphatidate, n-C14:1) (periplasm) (PLIPA2A141pp), EC 3.1.1.4
   H2O + 1,2-ditetradec-7-enoyl-sn-glycerol 3-phosphate => 1-tetradec-7-enoyl-sn-glycerol 3-phosphate + H+ + Tetradecenoate (n-C14:1)  (periplasm)
   Genes: WP_061956000.1

130. Lysophospholipase L1 (2-acylglycerophosphotidate, n-C14:1) (periplasm) (LPLIPAL1A141pp), EC 3.1.1.5
   1-tetradec-7-enoyl-sn-glycerol 3-phosphate + H2O => Glycerol 3-phosphate + H+ + Tetradecenoate (n-C14:1)  (periplasm)
   Genes: WP_061957786.1

131. Phospholipase A1 (phosphatidylglycerol, n-C14:1) (periplasm) (PLIPA1G141pp)
   H2O + Phosphatidylglycerol (ditetradec-7-enoyl, n-C14:1) => 2-Acyl-sn-glycero-3-phosphoglycerol (n-C14:1) + H+ + Tetradecenoate (n-C14:1)  (periplasm)
   Genes: WP_061956000.1

132. Phospholipase A2 (phosphatidylglycerol, n-C14:1) (periplasm) (PLIPA2G141pp)
   H2O + Phosphatidylglycerol (ditetradec-7-enoyl, n-C14:1) => 1-Acyl-sn-glycero-3-phosphoglycerol (n-C14:1) + H+ + Tetradecenoate (n-C14:1)  (periplasm)
   Genes: WP_061956000.1

133. Lysophospholipase L1 (2-acylglycerophosphoglycerol, n-C14:1) (periplasm) (LPLIPAL1G141pp)
   1-Acyl-sn-glycero-3-phosphoglycerol (n-C14:1) + H2O => Glycerophosphoglycerol + H+ + Tetradecenoate (n-C14:1)  (periplasm)
   Genes: WP_061957786.1

134. Cardiolipin synthase (periplasmic, n-C16:0) (CLPNS160pp)
   2 Phosphatidylglycerol (dihexadecanoyl, n-C16:0) <=> Cardiolipin (tetrahexadecanoyl, n-C16:0) + Glycerol  (periplasm)
   Genes: WP_006410658.1 or WP_061956701.1 or WP_084003823.1 or WP_084003894.1

135. Cardiolipin hydrolase (periplasm, n-C16:0) (CLPNH160pp)
   Cardiolipin (tetrahexadecanoyl, n-C16:0) + H2O => H+ + 1,2-dihexadecanoyl-sn-glycerol 3-phosphate + Phosphatidylglycerol (dihexadecanoyl, n-C16:0)  (periplasm)

136. Phospholipase A1 (phosphatidate, n-C16:0) (periplasm) (PLIPA1A160pp), EC 3.1.1.32
   H2O + 1,2-dihexadecanoyl-sn-glycerol 3-phosphate => 2-hexadecanoyl-sn-glycerol 3-phosphate + Hexadecanoate (n-C16:0)  (periplasm)
   Genes: WP_061956000.1

137. Phospholipase A2 (phosphatidate, n-C16:0) (periplasm) (PLIPA2A160pp), EC 3.1.1.4
   H2O + 1,2-dihexadecanoyl-sn-glycerol 3-phosphate => 1-hexadecanoyl-sn-glycerol 3-phosphate + H+ + Hexadecanoate (n-C16:0)  (periplasm)
   Genes: WP_061956000.1

138. Lysophospholipase L1 (2-acylglycerophosphotidate, n-C16:0) (periplasm) (LPLIPAL1A160pp), EC 3.1.1.5
   1-hexadecanoyl-sn-glycerol 3-phosphate + H2O => Glycerol 3-phosphate + H+ + Hexadecanoate (n-C16:0)  (periplasm)
   Genes: WP_061957786.1

139. Phospholipase A1 (phosphatidylglycerol, n-C16:0) (periplasm) (PLIPA1G160pp)
   H2O + Phosphatidylglycerol (dihexadecanoyl, n-C16:0) => 2-Acyl-sn-glycero-3-phosphoglycerol (n-C16:0) + H+ + Hexadecanoate (n-C16:0)  (periplasm)
   Genes: WP_061956000.1

140. Phospholipase A2 (phosphatidylglycerol, n-C16:0) (periplasm) (PLIPA2G160pp)
   H2O + Phosphatidylglycerol (dihexadecanoyl, n-C16:0) => 1-Acyl-sn-glycero-3-phosphoglycerol (n-C16:0) + H+ + Hexadecanoate (n-C16:0)  (periplasm)
   Genes: WP_061956000.1

141. Lysophospholipase L1 (2-acylglycerophosphoglycerol, n-C16:0) (periplasm) (LPLIPAL1G160pp)
   1-Acyl-sn-glycero-3-phosphoglycerol (n-C16:0) + H2O => Glycerophosphoglycerol + H+ + Hexadecanoate (n-C16:0)  (periplasm)
   Genes: WP_061957786.1

142. Cardiolipin synthase (periplasmic, n-C16:1) (CLPNS161pp)
   2 Phosphatidylglycerol (dihexadec-9-enoyl, n-C16:1) <=> Cardiolipin (tetrahexadec-9-enoyl, n-C16:1) + Glycerol  (periplasm)
   Genes: WP_006410658.1 or WP_061956701.1 or WP_084003823.1 or WP_084003894.1

143. Cardiolipin hydrolase (periplasm, n-C16:1) (CLPNH161pp)
   Cardiolipin (tetrahexadec-9-enoyl, n-C16:1) + H2O => H+ + 1,2-dihexadec-9-enoyl-sn-glycerol 3-phosphate + Phosphatidylglycerol (dihexadec-9-enoyl, n-C16:1)  (periplasm)

144. Phospholipase A1 (phosphatidate, n-C16:1) (periplasm) (PLIPA1A161pp)
   H2O + 1,2-dihexadec-9-enoyl-sn-glycerol 3-phosphate => 2-hexadec-9-enoyl-sn-glycerol 3-phosphate + Hexadecenoate (n-C16:1)  (periplasm)
   Genes: WP_061956000.1

145. Phospholipase A2 (phosphatidate, n-C16:1) (periplasm) (PLIPA2A161pp)
   H2O + 1,2-dihexadec-9-enoyl-sn-glycerol 3-phosphate => 1-hexadec-9-enoyl-sn-glycerol 3-phosphate + H+ + Hexadecenoate (n-C16:1)  (periplasm)
   Genes: WP_061956000.1

146. Lysophospholipase L1 (2-acylglycerophosphotidate, n-C16:1) (periplasm) (LPLIPAL1A161pp)
   1-hexadec-9-enoyl-sn-glycerol 3-phosphate + H2O => Glycerol 3-phosphate + H+ + Hexadecenoate (n-C16:1)  (periplasm)
   Genes: WP_061957786.1

147. Phospholipase A1 (phosphatidylglycerol, n-C16:1) (periplasm) (PLIPA1G161pp)
   H2O + Phosphatidylglycerol (dihexadec-9-enoyl, n-C16:1) => 2-Acyl-sn-glycero-3-phosphoglycerol (n-C16:1) + H+ + Hexadecenoate (n-C16:1)  (periplasm)
   Genes: WP_061956000.1

148. Phospholipase A2 (phosphatidylglycerol, n-C16:1) (periplasm) (PLIPA2G161pp)
   H2O + Phosphatidylglycerol (dihexadec-9-enoyl, n-C16:1) => 1-Acyl-sn-glycero-3-phosphoglycerol (n-C16:1) + H+ + Hexadecenoate (n-C16:1)  (periplasm)
   Genes: WP_061956000.1

149. Lysophospholipase L1 (2-acylglycerophosphoglycerol, n-C16:1) (periplasm) (LPLIPAL1G161pp)
   1-Acyl-sn-glycero-3-phosphoglycerol (n-C16:1) + H2O => Glycerophosphoglycerol + H+ + Hexadecenoate (n-C16:1)  (periplasm)
   Genes: WP_061957786.1

150. Cardiolipin synthase (periplasmic, n-C18:0) (CLPNS180pp)
   2 Phosphatidylglycerol (dioctadecanoyl, n-C18:0) <=> Cardiolipin (tetraoctadecanoyl, n-C18:0) + Glycerol  (periplasm)
   Genes: WP_006410658.1 or WP_061956701.1 or WP_084003823.1 or WP_084003894.1

151. Cardiolipin hydrolase (periplasm, n-C18:0) (CLPNH180pp)
   Cardiolipin (tetraoctadecanoyl, n-C18:0) + H2O => H+ + 1,2-dioctadecanoyl-sn-glycerol 3-phosphate + Phosphatidylglycerol (dioctadecanoyl, n-C18:0)  (periplasm)

152. Phospholipase A1 (phosphatidate, n-C18:0) (periplasm) (PLIPA1A180pp), EC 3.1.1.32
   H2O + 1,2-dioctadecanoyl-sn-glycerol 3-phosphate => 2-octadecanoyl-sn-glycerol 3-phosphate + Octadecanoate (n-C18:0)  (periplasm)
   Genes: WP_061956000.1

153. Phospholipase A2 (phosphatidate, n-C18:0) (periplasm) (PLIPA2A180pp), EC 3.1.1.4
   H2O + 1,2-dioctadecanoyl-sn-glycerol 3-phosphate => 1-octadecanoyl-sn-glycerol 3-phosphate + H+ + Octadecanoate (n-C18:0)  (periplasm)
   Genes: WP_061956000.1

154. Lysophospholipase L1 (2-acylglycerophosphotidate, n-C18:0) (periplasm) (LPLIPAL1A180pp), EC 3.1.1.5
   1-octadecanoyl-sn-glycerol 3-phosphate + H2O => Glycerol 3-phosphate + H+ + Octadecanoate (n-C18:0)  (periplasm)
   Genes: WP_061957786.1

155. Phospholipase A1 (phosphatidylglycerol, n-C18:0) (periplasm) (PLIPA1G180pp)
   H2O + Phosphatidylglycerol (dioctadecanoyl, n-C18:0) => 2-Acyl-sn-glycero-3-phosphoglycerol (n-C18:0) + H+ + Octadecanoate (n-C18:0)  (periplasm)
   Genes: WP_061956000.1

156. Phospholipase A2 (phosphatidylglycerol, n-C18:0) (periplasm) (PLIPA2G180pp)
   H2O + Phosphatidylglycerol (dioctadecanoyl, n-C18:0) => 1-Acyl-sn-glycero-3-phosphoglycerol (n-C18:0) + H+ + Octadecanoate (n-C18:0)  (periplasm)
   Genes: WP_061956000.1

157. Lysophospholipase L1 (2-acylglycerophosphoglycerol, n-C18:0) (periplasm) (LPLIPAL1G180pp)
   1-Acyl-sn-glycero-3-phosphoglycerol (n-C18:0) + H2O => Glycerophosphoglycerol + H+ + Octadecanoate (n-C18:0)  (periplasm)
   Genes: WP_061957786.1

158. Cardiolipin synthase (periplasmic, n-C18:1) (CLPNS181pp)
   2 Phosphatidylglycerol (dioctadec-11-enoyl, n-C18:1) <=> Cardiolipin (tetraoctadec-11-enoyl, n-C18:1) + Glycerol  (periplasm)
   Genes: WP_006410658.1 or WP_061956701.1 or WP_084003823.1 or WP_084003894.1

159. Cardiolipin hydrolase (periplasm, n-C18:1) (CLPNH181pp)
   Cardiolipin (tetraoctadec-11-enoyl, n-C18:1) + H2O => H+ + 1,2-dioctadec-11-enoyl-sn-glycerol 3-phosphate + Phosphatidylglycerol (dioctadec-11-enoyl, n-C18:1)  (periplasm)

160. Phospholipase A1 (phosphatidate, n-C18:1) (periplasm) (PLIPA1A181pp)
   H2O + 1,2-dioctadec-11-enoyl-sn-glycerol 3-phosphate => 2-octadec-11-enoyl-sn-glycerol 3-phosphate + Octadecenoate (n-C18:1)  (periplasm)
   Genes: WP_061956000.1

161. Phospholipase A2 (phosphatidate, n-C18:1) (periplasm) (PLIPA2A181pp)
   H2O + 1,2-dioctadec-11-enoyl-sn-glycerol 3-phosphate => 1-octadec-11-enoyl-sn-glycerol 3-phosphate + H+ + Octadecenoate (n-C18:1)  (periplasm)
   Genes: WP_061956000.1

162. Lysophospholipase L1 (2-acylglycerophosphotidate, n-C18:1) (periplasm) (LPLIPAL1A181pp)
   1-octadec-11-enoyl-sn-glycerol 3-phosphate + H2O => Glycerol 3-phosphate + H+ + Octadecenoate (n-C18:1)  (periplasm)
   Genes: WP_061957786.1

163. Phospholipase A1 (phosphatidylglycerol, n-C18:1) (periplasm) (PLIPA1G181pp)
   H2O + Phosphatidylglycerol (dioctadec-11-enoyl, n-C18:1) => 2-Acyl-sn-glycero-3-phosphoglycerol (n-C18:1) + H+ + Octadecenoate (n-C18:1)  (periplasm)
   Genes: WP_061956000.1

164. Phospholipase A2 (phosphatidylglycerol, n-C18:1) (periplasm) (PLIPA2G181pp)
   H2O + Phosphatidylglycerol (dioctadec-11-enoyl, n-C18:1) => 1-Acyl-sn-glycero-3-phosphoglycerol (n-C18:1) + H+ + Octadecenoate (n-C18:1)  (periplasm)
   Genes: WP_061956000.1

165. Lysophospholipase L1 (2-acylglycerophosphoglycerol, n-C18:1) (periplasm) (LPLIPAL1G181pp)
   1-Acyl-sn-glycero-3-phosphoglycerol (n-C18:1) + H2O => Glycerophosphoglycerol + H+ + Octadecenoate (n-C18:1)  (periplasm)
   Genes: WP_061957786.1

166. Phosphatidylglycerol phosphate phosphatase (periplasm, n-C14:0) (PGPP140pp)
   H2O + Phosphatidylglycerophosphate (ditetradecanoyl, n-C14:0) => Phosphatidylglycerol (ditetradecanoyl, n-C14:0) + Phosphate  (periplasm)
   Genes: K8O84_RS05350

167. Phosphatidylglycerol phosphate phosphatase (periplasm, n-C14:1) (PGPP141pp)
   H2O + Phosphatidylglycerophosphate (ditetradec-7-enoyl, n-C14:1) => Phosphatidylglycerol (ditetradec-7-enoyl, n-C14:1) + Phosphate  (periplasm)
   Genes: K8O84_RS05350

168. Phosphatidylglycerol phosphate phosphatase (periplasm, n-C16:0) (PGPP160pp), EC 3.1.3.27
   H2O + Phosphatidylglycerophosphate (dihexadecanoyl, n-C16:0) => Phosphatidylglycerol (dihexadecanoyl, n-C16:0) + Phosphate  (periplasm)
   Genes: K8O84_RS05350

169. Phosphatidylglycerol phosphate phosphatase (periplasm, n-C16:1) (PGPP161pp), EC 3.1.3.27
   H2O + Phosphatidylglycerophosphate (dihexadec-9-enoyl, n-C16:1) => Phosphatidylglycerol (dihexadec-9-enoyl, n-C16:1) + Phosphate  (periplasm)
   Genes: K8O84_RS05350

170. Phosphatidylglycerol phosphate phosphatase (periplasm, n-C18:0) (PGPP180pp), EC 3.1.3.27
   H2O + Phosphatidylglycerophosphate (dioctadecanoyl, n-C18:0) => Phosphatidylglycerol (dioctadecanoyl, n-C18:0) + Phosphate  (periplasm)
   Genes: K8O84_RS05350

171. Phosphatidylglycerol phosphate phosphatase (periplasm, n-C18:1) (PGPP181pp), EC 3.1.3.27
   H2O + Phosphatidylglycerophosphate (dioctadec-11-enoyl, n-C18:1) => Phosphatidylglycerol (dioctadec-11-enoyl, n-C18:1) + Phosphate  (periplasm)
   Genes: K8O84_RS05350

172. Phospholipase A1 (phosphatidylethanolamine, n-C12:0) (periplasm) (PLIPA1E120pp)
   H2O + Phosphatidylethanolamine (didodecanoyl, n-C12:0) => 2-Acyl-sn-glycero-3-phosphoethanolamine (n-C12:0) + Dodecanoate (n-C12:0) + H+  (periplasm)
   Genes: WP_061956000.1

173. Phospholipase A1 (phosphatidylethanolamine, n-C14:0) (periplasm) (PLIPA1E140pp)
   H2O + Phosphatidylethanolamine (ditetradecanoyl, n-C14:0) => 2-Acyl-sn-glycero-3-phosphoethanolamine (n-C14:0) + H+ + Tetradecanoate (n-C14:0)  (periplasm)
   Genes: WP_061956000.1

174. Phospholipase A1 (phosphatidylethanolamine, n-C14:1) (periplasm) (PLIPA1E141pp)
   H2O + Phosphatidylethanolamine (ditetradec-7-enoyl, n-C14:1) => 2-Acyl-sn-glycero-3-phosphoethanolamine (n-C14:1) + H+ + Tetradecenoate (n-C14:1)  (periplasm)
   Genes: WP_061956000.1

175. Phospholipase A1 (phosphatidylethanolamine, n-C16:0) (periplasm) (PLIPA1E160pp), EC 3.1.1.32
   H2O + Phosphatidylethanolamine (dihexadecanoyl, n-C16:0) => 2-Acyl-sn-glycero-3-phosphoethanolamine (n-C16:0) + H+ + Hexadecanoate (n-C16:0)  (periplasm)
   Genes: WP_061956000.1

176. Phospholipase A1 (phosphatidylethanolamine, n-C16:1) (periplasm) (PLIPA1E161pp)
   H2O + Phosphatidylethanolamine (dihexadec-9enoyl, n-C16:1) => 2-Acyl-sn-glycero-3-phosphoethanolamine (n-C16:1) + H+ + Hexadecenoate (n-C16:1)  (periplasm)
   Genes: WP_061956000.1

177. Phospholipase A1 (phosphatidylethanolamine, n-C18:0) (periplasm) (PLIPA1E180pp), EC 3.1.1.32
   H2O + Phosphatidylethanolamine (dioctadecanoyl, n-C18:0) => 2-Acyl-sn-glycero-3-phosphoethanolamine (n-C18:0) + H+ + Octadecanoate (n-C18:0)  (periplasm)
   Genes: WP_061956000.1

178. Phospholipase A1 (phosphatidylethanolamine, n-C18:1) (periplasm) (PLIPA1E181pp)
   H2O + Phosphatidylethanolamine (dioctadec-11-enoyl, n-C18:1) => 2-Acyl-sn-glycero-3-phosphoethanolamine (n-C18:1) + H+ + Octadecenoate (n-C18:1)  (periplasm)
   Genes: WP_061956000.1

179. Phospholipase A2 (phosphatidylethanolamine, n-C12:0) (periplasm) (PLIPA2E120pp)
   H2O + Phosphatidylethanolamine (didodecanoyl, n-C12:0) => 1-Acyl-sn-glycero-3-phosphoethanolamine (n-C12:0) + Dodecanoate (n-C12:0) + H+  (periplasm)
   Genes: WP_061956000.1

180. Lysophospholipase L1 (2-acylglycerophosphoethanolamine, n-C12:0) (periplasm) (LPLIPAL1E120pp)
   1-Acyl-sn-glycero-3-phosphoethanolamine (n-C12:0) + H2O => Dodecanoate (n-C12:0) + Sn-Glycero-3-phosphoethanolamine + H+  (periplasm)
   Genes: WP_061957786.1

181. Phospholipase A2 (phosphatidylethanolamine, n-C14:0) (periplasm) (PLIPA2E140pp)
   H2O + Phosphatidylethanolamine (ditetradecanoyl, n-C14:0) => 1-Acyl-sn-glycero-3-phosphoethanolamine (n-C14:0) + H+ + Tetradecanoate (n-C14:0)  (periplasm)
   Genes: WP_061956000.1

182. Lysophospholipase L1 (2-acylglycerophosphoethanolamine, n-C14:0) (periplasm) (LPLIPAL1E140pp)
   1-Acyl-sn-glycero-3-phosphoethanolamine (n-C14:0) + H2O => Sn-Glycero-3-phosphoethanolamine + H+ + Tetradecanoate (n-C14:0)  (periplasm)
   Genes: WP_061957786.1

183. Phospholipase A2 (phosphatidylethanolamine, n-C14:1) (periplasm) (PLIPA2E141pp)
   H2O + Phosphatidylethanolamine (ditetradec-7-enoyl, n-C14:1) => 1-Acyl-sn-glycero-3-phosphoethanolamine (n-C14:1) + H+ + Tetradecenoate (n-C14:1)  (periplasm)
   Genes: WP_061956000.1

184. Lysophospholipase L1 (2-acylglycerophosphoethanolamine, n-C14:1) (periplasm) (LPLIPAL1E141pp)
   1-Acyl-sn-glycero-3-phosphoethanolamine (n-C14:1) + H2O => Sn-Glycero-3-phosphoethanolamine + H+ + Tetradecenoate (n-C14:1)  (periplasm)
   Genes: WP_061957786.1

185. Phospholipase A2 (phosphatidylethanolamine, n-C16:0) (periplasm) (PLIPA2E160pp)
   H2O + Phosphatidylethanolamine (dihexadecanoyl, n-C16:0) => 1-Acyl-sn-glycero-3-phosphoethanolamine (n-C16:0) + H+ + Hexadecanoate (n-C16:0)  (periplasm)
   Genes: WP_061956000.1

186. Lysophospholipase L1 (2-acylglycerophosphoethanolamine, n-C16:0) (periplasm) (LPLIPAL1E160pp)
   1-Acyl-sn-glycero-3-phosphoethanolamine (n-C16:0) + H2O => Sn-Glycero-3-phosphoethanolamine + H+ + Hexadecanoate (n-C16:0)  (periplasm)
   Genes: WP_061957786.1

187. Phospholipase A2 (phosphatidylethanolamine, n-C16:1) (periplasm) (PLIPA2E161pp)
   H2O + Phosphatidylethanolamine (dihexadec-9enoyl, n-C16:1) => 1-Acyl-sn-glycero-3-phosphoethanolamine (n-C16:1) + H+ + Hexadecenoate (n-C16:1)  (periplasm)
   Genes: WP_061956000.1

188. Lysophospholipase L1 (2-acylglycerophosphoethanolamine, n-C16:1) (periplasm) (LPLIPAL1E161pp)
   1-Acyl-sn-glycero-3-phosphoethanolamine (n-C16:1) + H2O => Sn-Glycero-3-phosphoethanolamine + H+ + Hexadecenoate (n-C16:1)  (periplasm)
   Genes: WP_061957786.1

189. Phospholipase A2 (phosphatidylethanolamine, n-C18:0) (periplasm) (PLIPA2E180pp)
   H2O + Phosphatidylethanolamine (dioctadecanoyl, n-C18:0) => 1-Acyl-sn-glycero-3-phosphoethanolamine (n-C18:0) + H+ + Octadecanoate (n-C18:0)  (periplasm)
   Genes: WP_061956000.1

190. Lysophospholipase L1 (2-acylglycerophosphoethanolamine, n-C18:0) (periplasm) (LPLIPAL1E180pp)
   1-Acyl-sn-glycero-3-phosphoethanolamine (n-C18:0) + H2O => Sn-Glycero-3-phosphoethanolamine + H+ + Octadecanoate (n-C18:0)  (periplasm)
   Genes: WP_061957786.1

191. Phospholipase A2 (phosphatidylethanolamine, n-C18:1) (periplasm) (PLIPA2E181pp)
   H2O + Phosphatidylethanolamine (dioctadec-11-enoyl, n-C18:1) => 1-Acyl-sn-glycero-3-phosphoethanolamine (n-C18:1) + H+ + Octadecenoate (n-C18:1)  (periplasm)
   Genes: WP_061956000.1

192. Lysophospholipase L1 (2-acylglycerophosphoethanolamine, n-C18:1) (periplasm) (LPLIPAL1E181pp)
   1-Acyl-sn-glycero-3-phosphoethanolamine (n-C18:1) + H2O => Sn-Glycero-3-phosphoethanolamine + H+ + Octadecenoate (n-C18:1)  (periplasm)
   Genes: WP_061957786.1